# Nucleotide excision repair - Plasmodium gaboni
KEGG pathway pgab03420
Organism: Plasmodium gaboni (Eukaryotes > Protists > Alveolates > Apicomplexans)
Genes are placed on KEGG's reference pathway by orthology. The organism may not use every step.
Only part of this genome's gene assignments is listed here.
Class: Genetic Information Processing > Replication and repair

Nucleotide excision repair (NER) is a mechanism to recognize and repair bulky DNA damage caused by compounds, environmental carcinogens, and exposure to UV-light. In humans hereditary defects in the NER pathway are linked to at least three diseases: xeroderma pigmentosum (XP), Cockayne syndrome (CS), and trichothiodystrophy (TTD). The repair of damaged DNA involves at least 30 polypeptides within two different sub-pathways of NER known as transcription-coupled repair (TCR-NER) and global genome repair (GGR-NER). TCR refers to the expedited repair of lesions located in the actively transcribed strand of genes by RNA polymerase II (RNAP II). In GGR-NER the first step of damage recognition involves XPC-hHR23B complex together with XPE complex (in prokaryotes, uvrAB complex). The following steps of GGR-NER and TCR-NER are similar.

Genes:
* PGSY75_1014400: MO15-related protein kinase [K02202; EC 2.7.11.22, 2.7.11.23]
* PGSY75_0630300: putative DNA polymerase epsilon, catalytic subunit a [K02324; EC 2.7.7.7]
* PGSY75_1234300: putative DNA polymerase epsilon subunit b [K02325; EC 2.7.7.7]
* PGSY75_1017000: DNA polymerase delta catalytic subunit [K02327; EC 2.7.7.7]
* PGSY75_0308000: DNA polymerase delta subunit 2 [K02328]
* PGSY75_0318200: putative DNA-directed RNA polymerase II subunit RPB1 [K03006; EC 2.7.7.6]
* PGSY75_1304900: putative DNA-directed RNA polymerase 2 [K03008]
* PGSY75_0215700: putative DNA-directed RNA polymerase II second largest subunit [K03010; EC 2.7.7.6]
* PGSY75_1244200: putative transcription factor Tfb2 [K03144]
* PGSY75_0514100: ATP-dependent DNA helicase UvrD [K03657; EC 5.6.2.4]
* PGSY75_0319100: putative E3 ubiquitin-protein ligase RBX1 [K03868; EC 2.3.2.32]
* PGSY75_0021500: proliferating cell nuclear antigen [K04802]
* PGSY75_1226600: proliferating cell nuclear antigen [K04802]
* PGSY75_0409600: replication factor A1 [K07466]
* PGSY75_1442100: replication factor A3 [K10740]
* PGSY75_1304100: DNA ligase I [K10747; EC 6.5.1.1, 6.5.1.6, 6.5.1.7]
* PGSY75_0219600: replication factor C subunit 1 [K10754]
* PGSY75_0218000: replication factor C subunit 2/4 [K10755]
* PGSY75_1241700: replication factor C subunit 2/4 [K10755]
* PGSY75_1111100: replication factor C subunit 3/5 [K10756]
* PGSY75_1463200: replication factor C subunit 3/5 [K10756]
* PGSY75_1037600: putative DNA repair helicase RAD25 [K10843; EC 5.6.2.4]
* PGSY75_0934100: putative DNA repair helicase RAD3 [K10844; EC 5.6.2.3]
